Organism: Anthoceros agrestis
Source: MapMan bin assignment (PLAZA 5.0)

Transporter (1):
AagrBONN_evm.TU.Sc2ySwM_344.2220

Regulatory protein (1):
AagrBONN_evm.TU.Sc2ySwM_344.3761

MapMan bin: Phytohormone action > auxin > transport > polar auxin transport
Identifier: 11.2.4.1
Parent bin: Phytohormone action > auxin > transport
Child terms with annotated genes: Phytohormone action > auxin > transport > polar auxin transport > auxin transporter (PIN) (1); Phytohormone action > auxin > transport > polar auxin transport > regulatory protein (BIG) (1)
